Disease: autosomal recessive intellectual developmental disorder 7
Species: Mus musculus
Database: Rat Genome Database disease ontology annotations
Description: An autosomal recessive intellectual developmental disorder that has material basis in homozygous mutation in the TUSC3 gene on chromosome 8p22.
Identifier: DOID:0081183
Synonyms: intellectual developmental disorder 22; INTELLECTUAL DISABILITY, AUTOSOMAL RECESSIVE 7; mental retardation, autosomal recessive 22; mental retardation, autosomal recessive 7; MRT22; MRT7
Parent terms: is a autosomal recessive intellectual developmental disorder
Evidence codes: ISO sequence orthology

Genes annotated directly (1):
- Tusc3 (tumor suppressor candidate 3): ISO from CTD; ISO from OMIM; ISO from ClinVar PMID:18414213
